A KEGG organism pathway
Organism: Vibrio ruber (Prokaryotes > Bacteria > other Gammaproteobacteria > Vibrio)
The steps and any description are KEGG's general ones. This genome's genes are matched to them by orthology.

Genes
* recJ (RND59_03385): single-stranded-DNA-specific exonuclease RecJ [K07462; EC 3.1.-.-]
* RND59_08145: single-stranded DNA-binding protein [K03111]
* recF (RND59_06115): DNA replication/repair protein RecF [K03629]
* recO (RND59_03600): DNA repair protein RecO [K03584]
* recR (RND59_00935): recombination mediator RecR [K06187]
* recA (RND59_09315): recombinase RecA [K03553]
* polA (RND59_06840): DNA polymerase I [K02335; EC 2.7.7.7]
* ruvA (RND59_15220): Holliday junction branch migration protein RuvA [K03550]
* ruvB (RND59_15215): Holliday junction branch migration DNA helicase RuvB [K03551; EC 5.6.2.4]
* ruvC (RND59_15225): crossover junction endodeoxyribonuclease RuvC [K01159; EC 3.1.21.10]
* recG (RND59_04960): ATP-dependent DNA helicase RecG [K03655; EC 5.6.2.4]
* recB (RND59_09950): exodeoxyribonuclease V subunit beta [K03582; EC 3.1.11.5]
* recC (RND59_09945): exodeoxyribonuclease V subunit gamma [K03583; EC 3.1.11.5]
* recD (RND59_09955): exodeoxyribonuclease V subunit alpha [K03581; EC 3.1.11.5]
* dnaE (RND59_10265): DNA polymerase III subunit alpha [K02337; EC 2.7.7.7]
* dnaN (RND59_06120): DNA polymerase III subunit beta [K02338; EC 2.7.7.7]
* dnaX (RND59_00945): DNA polymerase III subunit gamma/tau [K02343; EC 2.7.7.7]
* holA (RND59_01380): DNA polymerase III subunit delta [K02340; EC 2.7.7.7]
* holB (RND59_11645): DNA polymerase III subunit delta' [K02341; EC 2.7.7.7]
* RND59_14060: 3'-5' exonuclease [K02342; EC 2.7.7.7]
* RND59_19075: exonuclease domain-containing protein [K02342; EC 2.7.7.7]
* RND59_07550: 3'-5' exonuclease [K02342; EC 2.7.7.7]
* dnaQ (RND59_10310): DNA polymerase III subunit epsilon [K02342; EC 2.7.7.7]
* RND59_13380: 3'-5' exonuclease [K02342; EC 2.7.7.7]
* RND59_03870: DNA polymerase III subunit chi [K02339; EC 2.7.7.7]
* RND59_03040: DNA polymerase III subunit psi [K02344; EC 2.7.7.7]
* priA (RND59_04815): primosomal protein N' [K04066; EC 5.6.2.4]
* priB (RND59_07915): primosomal replication protein N [K02686]
* RND59_15270: primosomal replication protein [K04067]

Name of this pathway: Homologous recombination - Vibrio ruber
KEGG pathway vru03440
Class: Genetic Information Processing > Replication and repair
